One subsystem of EMBL GEMs Clostridium homopropionicum DSM 5847, a genome-scale metabolic model of Clostridium homopropionicum DSM 5847: 53 reactions and 1 gene.
The model file names no subsystems; reactions are grouped by the subsystem or pathway that their identifiers have in BiGG, VMH, KEGG or MetaCyc, so a group may be only a fragment of its pathway.

1. Acetoacetate transport via diffusion (extracellular to periplasm)
   Acetoacetate [extracellular space] ⇌ Acetoacetate [periplasm]

2. Acetate transport via diffusion (extracellular to periplasm)
   Acetate [extracellular space] ⇌ Acetate [periplasm]
   Genes: WP_052219772.1

3. Adenine transport via diffusion (extracellular to periplasm)
   Adenine [extracellular space] ⇌ Adenine [periplasm]

4. GlcNAc-anhMurNAc transport via diffusion (extracellular to periplasm)
   N-Acetyl-D-glucosamine(anhydrous)N-Acetylmuramic acid [extracellular space] ⇌ N-Acetyl-D-glucosamine(anhydrous)N-Acetylmuramic acid [periplasm]

5. L-arginine transport via diffusion (extracellular to periplasm)
   L-Arginine [extracellular space] ⇌ L-Arginine [periplasm]

6. Butyrate transport via diffusion (extracellular to periplasm)
   Butyrate (n-C4:0) [extracellular space] ⇌ Butyrate (n-C4:0) [periplasm]
   Genes: WP_052219772.1

7. Calcium (Ca+2) transport via diffusion (extracellular to periplasm), EC 3.6.3.8
   Calcium [extracellular space] ⇌ Calcium [periplasm]
   Genes: WP_052219772.1

8. Cadmium (Cd+2) transport via diffusion (extracellular to periplasm)
   Cadmium [extracellular space] ⇌ Cadmium [periplasm]
   Genes: WP_052219772.1

9. Chloride (Cl-1) transport via diffusion (extracellular to periplasm)
   Chloride [extracellular space] ⇌ Chloride [periplasm]
   Genes: WP_052219772.1

10. CO2 transport via diffusion (extracellular to periplasm)
   CO2 [extracellular space] ⇌ CO2 [periplasm]
   Genes: WP_052219772.1

11. Cobalt (Co+2) transport via diffusion (extracellular to periplasm)
   Co2+ [extracellular space] ⇌ Co2+ [periplasm]
   Genes: WP_052219772.1

12. Copper (Cu+2) transport via diffusion (extracellular to periplasm)
   Cu2+ [extracellular space] ⇌ Cu2+ [periplasm]
   Genes: WP_052219772.1

13. Copper (Cu+1) transport via diffusion (extracellular to periplasm)
   Cu+ [extracellular space] ⇌ Cu+ [periplasm]
   Genes: WP_052219772.1

14. D-Alanine transport via diffusion (extracellular to periplasm)
   D-Alanine [extracellular space] ⇌ D-Alanine [periplasm]

15. Ethanol transport via diffusion (extracellular to periplasm)
   Ethanol [extracellular space] ⇌ Ethanol [periplasm]
   Genes: WP_052219772.1

16. Iron (II) transport via diffusion (extracellular to periplasm)
   Fe2+ [extracellular space] ⇌ Fe2+ [periplasm]
   Genes: WP_052219772.1

17. Iron (III) transport via diffusion (extracellular to periplasm)
   Fe3+ [extracellular space] ⇌ Fe3+ [periplasm]
   Genes: WP_052219772.1

18. Formate transport via diffusion (extracellular to periplasm)
   Formate [extracellular space] ⇌ Formate [periplasm]
   Genes: WP_052219772.1

19. Glycero-3-phosphoethanolamine transport via diffusion (extracellular to periplasm)
   Sn-Glycero-3-phosphoethanolamine [extracellular space] ⇌ Sn-Glycero-3-phosphoethanolamine [periplasm]

20. Glycerophoglycerol transport via diffusion (extracellular to periplasm)
   Glycerophosphoglycerol [extracellular space] ⇌ Glycerophosphoglycerol [periplasm]

21. D-galacturonate transport via diffusion (extracellular to periplasm)
   D-Galacturonate [extracellular space] ⇌ D-Galacturonate [periplasm]
   Genes: WP_052219772.1

22. D-glucuronat transport via diffusion (extracellular to periplasm)
   D-Glucuronate [extracellular space] ⇌ D-Glucuronate [periplasm]
   Genes: WP_052219772.1

23. Glycerol-3-phosphate transport via diffusion (extracellular to periplasm)
   Glycerol 3-phosphate [extracellular space] ⇌ Glycerol 3-phosphate [periplasm]

24. Glycerol transport via diffusion (extracellular to periplasm)
   Glycerol [extracellular space] ⇌ Glycerol [periplasm]
   Genes: WP_052219772.1

25. H2O transport via diffusion (extracellular to periplasm)
   H2O [extracellular space] ⇌ H2O [periplasm]
   Genes: WP_052219772.1 (can also be spontaneous)

26. Hydrogen transport via diffusion (extracellular to periplasm)
   H2 [extracellular space] ⇌ H2 [periplasm]
   Genes: WP_052219772.1

27. Proton transport via diffusion (extracellular to periplasm)
   H+ [extracellular space] ⇌ H+ [periplasm]
   Genes: WP_052219772.1

28. Hypoxanthine transport via diffusion (extracellular to periplasm)
   Hypoxanthine [extracellular space] ⇌ Hypoxanthine [periplasm]
   Genes: WP_052219772.1

29. L-isoleucine transport via diffusion (extracellular to periplasm)
   L-Isoleucine [extracellular space] ⇌ L-Isoleucine [periplasm]
   Genes: WP_052219772.1

30. Potassium transport via diffusion (extracellular to periplasm)
   Potassium [extracellular space] ⇌ Potassium [periplasm]
   Genes: WP_052219772.1

31. L-leucine transport via diffusion (extracellular to periplasm)
   L-Leucine [extracellular space] ⇌ L-Leucine [periplasm]
   Genes: WP_052219772.1

32. L-lysine transport via diffusion (extracellular to periplasm)
   L-Lysine [extracellular space] ⇌ L-Lysine [periplasm]
   Genes: WP_052219772.1

33. Methanol transport via diffusion (extracellular to periplasm)
   Methanol [extracellular space] ⇌ Methanol [periplasm]
   Genes: WP_052219772.1

34. Magnesium (Mg+2) transport via diffusion (extracellular to periplasm)
   Magnesium [extracellular space] ⇌ Magnesium [periplasm]
   Genes: WP_052219772.1

35. Manganese (Mn+2) transport via diffusion (extracellular to periplasm)
   Mn2+ [extracellular space] ⇌ Mn2+ [periplasm]
   Genes: WP_052219772.1

36. Molybdate transport via diffusion (extracellular to periplasm)
   Molybdate [extracellular space] ⇌ Molybdate [periplasm]
   Genes: WP_052219772.1

37. Sodium transport via diffusion (extracellular to periplasm)
   Sodium [extracellular space] ⇌ Sodium [periplasm]
   Genes: WP_052219772.1

38. Ammonia transport via diffusion (extracellular to periplasm)
   Ammonium [extracellular space] ⇌ Ammonium [periplasm]
   Genes: WP_052219772.1 (can also be spontaneous)

39. Nickel transport via diffusion (extracellular to periplasm)
   Nickel [extracellular space] ⇌ Nickel [periplasm]
   Genes: WP_052219772.1

40. Nitrite transport via diffusion (extracellular to periplasm)
   Nitrite [extracellular space] ⇌ Nitrite [periplasm]
   Genes: WP_052219772.1

41. Nitrate transport via diffusion (extracellular to periplasm)
   Nitrate [extracellular space] ⇌ Nitrate [periplasm]
   Genes: WP_052219772.1

42. Phosphate transport via diffusion (extracellular to periplasm)
   Phosphate [extracellular space] ⇌ Phosphate [periplasm]
   Genes: WP_052219772.1

43. Propionate transport via diffusion
   Propionate (n-C3:0) [extracellular space] ⇌ Propionate (n-C3:0) [periplasm]
   Genes: WP_052219772.1

44. Pyruvate transport via diffusion (extracellular to periplasm)
   Pyruvate [extracellular space] ⇌ Pyruvate [periplasm]
   Genes: WP_052219772.1

45. Ribose transport via diffusion (extracellular to periplasm)
   D-Ribose [extracellular space] ⇌ D-Ribose [periplasm]

46. L-serine transport via diffusion (extracellular to periplasm)
   L-Serine [extracellular space] ⇌ L-Serine [periplasm]

47. Sulfite transport via diffusion (extracellular to periplasm)
   Sulfite [extracellular space] ⇌ Sulfite [periplasm]
   Genes: WP_052219772.1

48. Sulfate transport via diffusion (extracellular to periplasm)
   Sulfate [extracellular space] ⇌ Sulfate [periplasm]
   Genes: WP_052219772.1

49. L-threonine transport via diffusion (extracellular to periplasm)
   L-Threonine [extracellular space] ⇌ L-Threonine [periplasm]

50. Thiosulfate transport via diffusion (extracellular to periplasm)
   Thiosulfate [extracellular space] ⇌ Thiosulfate [periplasm]
   Genes: WP_052219772.1

51. Uracil transport via diffusion (extracellular to periplasm)
   Uracil [extracellular space] ⇌ Uracil [periplasm]

52. L-valine transport via diffusion (extracellular to periplasm)
   L-Valine [extracellular space] ⇌ L-Valine [periplasm]
   Genes: WP_052219772.1

53. Zinc (Zn+2) transport via diffusion (extracellular to periplasm)
   Zinc [extracellular space] ⇌ Zinc [periplasm]
   Genes: WP_052219772.1

Subsystem: Transport, Outer Membrane Porin